Organism: Beta vulgaris subsp. vulgaris
Source: MapMan bin assignment (MapMan store resource 534)

Genes assigned to this bin (1):
- bv1_006010_wkoi

MapMan bin: Amino acid metabolism > glutamate group amino acid biosynthesis > glutamate-derived amino acids > ornithine > N-acetylglutamate kinase
Identifier: 4.1.1.1.2
Parent bin: Amino acid metabolism > glutamate group amino acid biosynthesis > glutamate-derived amino acids > ornithine
